One subsystem of AGORA2 Bacteroides fragilis ERR2230137, a genome-scale metabolic model of Bacteroides fragilis ERR2230137, version 2.01: 8 reactions and 9 genes.

1. 4-amino-5-hydroxymethyl-2-methylpyrimidine synthetase
   5-amino-1-(5-phospho-D-ribosyl)imidazole + H2O => 4-Amino-5-hydroxymethyl-2-methylpyrimidine + glycolaldehyde + 0.5 O2 + phosphate  (cytosol)
   Genes: ERR2230137.contigs.RAST.CDS.147

2. hydroxymethylpyrimidine kinase (ATP), EC 2.7.1.49
   4-Amino-5-hydroxymethyl-2-methylpyrimidine + ATP => 4-Amino-2-methyl-5-phosphomethylpyrimidine + ADP + H+  (cytosol)
   Genes: ERR2230137.contigs.RAST.CDS.3910

3. phosphomethylpyrimidine kinase, EC 2.7.4.7
   4-Amino-2-methyl-5-phosphomethylpyrimidine + ATP => 2-Methyl-4-amino-5-hydroxymethylpyrimidine diphosphate + ADP  (cytosol)
   Genes: ERR2230137.contigs.RAST.CDS.3910

4. thiamine-phosphate diphosphorylase, EC 2.5.1.3
   2-Methyl-4-amino-5-hydroxymethylpyrimidine diphosphate + 4-Methyl-5-(2-phosphoethyl)-thiazole + H+ => Diphosphate + Thiamin monophosphate  (cytosol)
   Genes: ERR2230137.contigs.RAST.CDS.145

5. thiamine-phosphate kinase, EC 2.7.4.16
   ATP + Thiamin monophosphate => ADP + Thiamine diphosphate  (cytosol)
   Genes: ERR2230137.contigs.RAST.CDS.3228

6. hydroxyethylthiazole kinase, EC 2.7.1.50
   4-Methyl-5-(2-hydroxyethyl)-thiazole + ATP => 4-Methyl-5-(2-phosphoethyl)-thiazole + ADP + H+  (cytosol)
   Genes: ERR2230137.contigs.RAST.CDS.1564

7. thiazole phosphate synthesis
   ATP + L-cysteine + 1-deoxy-D-xylulose 5-phosphate + L-tyrosine => 4-Hydroxy-benzyl alcohol + 4-Methyl-5-(2-phosphoethyl)-thiazole + L-alanine + AMP + CO2 + H2O + H+ + Diphosphate  (cytosol)
   Genes: unknown gene and ERR2230137.contigs.RAST.CDS.146 and ERR2230137.contigs.RAST.CDS.150 and unknown gene and ERR2230137.contigs.RAST.CDS.144 and unknown gene

8. Thiamin Pyrophosphokinase (Ec 2.7.6.2)
   ATP + Thiamin => AMP + H+ + Thiamine diphosphate  (cytosol)
   Genes: ERR2230137.contigs.RAST.CDS.2882

Genes: ERR2230137.contigs.RAST.CDS.147, ERR2230137.contigs.RAST.CDS.1564, ERR2230137.contigs.RAST.CDS.3910, ERR2230137.contigs.RAST.CDS.146, ERR2230137.contigs.RAST.CDS.150, ERR2230137.contigs.RAST.CDS.144, ERR2230137.contigs.RAST.CDS.2882, ERR2230137.contigs.RAST.CDS.3228, ERR2230137.contigs.RAST.CDS.145

Subsystem: Thiamine metabolism